Ligand: serpind1
Organism: Danio rerio

Receptors in cell-cell communication lists:
1. lrp1ab: listed by ConnectomeDB2025; inferred from the human pair; PMID 8626456